Clusters of the STRING functional association network
Organism: Phaseolus vulgaris
Each line gives the genes, then the name.

V7AP30_PHAVU, V7ATP0_PHAVU, V7B5C5_PHAVU, V7BI05_PHAVU, V7CTB4_PHAVU -> Mixed, incl. At1g76070-like, and Protein OCTOPUS-like
V7AEH0_PHAVU, V7B180_PHAVU, V7BWQ6_PHAVU, V7BWR9_PHAVU, V7C133_PHAVU, V7C1B7_PHAVU, V7C4X1_PHAVU, V7CAW0_PHAVU, V7CBT0_PHAVU, V7CTU8_PHAVU, PHAVU_L010700g -> Mixed, incl. IRK-interacting protein-like, and Abscisic acid homeostasis
V7AT36_PHAVU, V7AY78_PHAVU, V7B3V7_PHAVU, V7BMH7_PHAVU, V7BP47_PHAVU, V7BQK2_PHAVU, V7CA33_PHAVU, V7CE30_PHAVU, V7CQW5_PHAVU, V7CXT9_PHAVU, V7D040_PHAVU -> Mixed, incl. GTP-binding protein, ribosome biogenesis, YsxC, and SpoU rRNA Methylase family
V7B180_PHAVU, V7BWR9_PHAVU, V7C1B7_PHAVU, V7C4X1_PHAVU, V7CBT0_PHAVU, V7CTU8_PHAVU -> Mixed, incl. Abscisic acid homeostasis, and IRK-interacting protein-like
V7AEH0_PHAVU, V7BWQ6_PHAVU, V7C133_PHAVU, V7CAW0_PHAVU, PHAVU_L010700g -> Mixed, incl. IRK-interacting protein-like, and Myb/SANT-like DNA-binding domain
V7AHF4_PHAVU, V7AHQ6_PHAVU, V7AQ65_PHAVU, V7B8J5_PHAVU, V7BD70_PHAVU, V7BW43_PHAVU, V7CG10_PHAVU -> Mixed, incl. Interactor of constitutive active ROPs, and WEB family
V7AT36_PHAVU, V7BMH7_PHAVU, V7CE30_PHAVU, V7CXT9_PHAVU, V7D040_PHAVU -> Mixed, incl. Negative regulation of ribosome biogenesis, and 39S ribosomal protein L43/54S ribosomal protein L51
V7AID3_PHAVU, V7AUG5_PHAVU, V7B085_PHAVU, V7B1G7_PHAVU, V7B2L6_PHAVU, V7B7A1_PHAVU, V7BB79_PHAVU, V7BQG2_PHAVU, V7BWN7_PHAVU, V7C2T0_PHAVU, V7CB36_PHAVU -> Mostly uncharacterized, incl. Regulation of proton transport, and C1 domain
V7B1G7_PHAVU, V7BB79_PHAVU, V7BWN7_PHAVU, V7C2T0_PHAVU, V7CB36_PHAVU -> Mixed, incl. Regulation of proton transport, and Plant protein of unknown function
V7AFW7_PHAVU, V7AG90_PHAVU, V7AGL0_PHAVU, V7AI04_PHAVU, V7AJC1_PHAVU, V7AM14_PHAVU, V7AMB4_PHAVU, V7AME7_PHAVU, V7AMV5_PHAVU, V7AP90_PHAVU, V7APQ0_PHAVU, V7ARA8_PHAVU, V7ARY6_PHAVU, V7AX28_PHAVU, V7AY18_PHAVU, V7B167_PHAVU, V7B2Z5_PHAVU, V7B5X2_PHAVU, V7B6C4_PHAVU, V7B7V7_PHAVU, V7B8K2_PHAVU, V7BBX5_PHAVU, V7BBZ8_PHAVU, V7BGN7_PHAVU, V7BJP2_PHAVU, V7BK72_PHAVU, V7BL05_PHAVU, V7BQN2_PHAVU, V7BU71_PHAVU, V7BVF2_PHAVU, V7BVS5_PHAVU, V7BW65_PHAVU, V7BWX7_PHAVU, V7C1C2_PHAVU, V7C2E6_PHAVU, V7C2G6_PHAVU, V7C4V7_PHAVU, V7C621_PHAVU, V7C8C3_PHAVU, V7C938_PHAVU, V7CE44_PHAVU, V7CET9_PHAVU, V7CFI7_PHAVU, V7CI83_PHAVU, V7CJV5_PHAVU, V7CNM3_PHAVU, V7CRG5_PHAVU, V7CRM4_PHAVU, V7CS42_PHAVU, V7CSE1_PHAVU, V7CUU5_PHAVU, V7CXJ0_PHAVU, V7CXM7_PHAVU, V7CZM1_PHAVU, V7D0F6_PHAVU, V7D2S1_PHAVU, PHAVU_L008000g -> Mostly uncharacterized, incl. Phloem protein 2, and Pectin methyltransferase CGR2/3
V7AFW7_PHAVU, V7AG90_PHAVU, V7AGL0_PHAVU, V7AI04_PHAVU, V7AJC1_PHAVU, V7AM14_PHAVU, V7AMB4_PHAVU, V7AMV5_PHAVU, V7AP90_PHAVU, V7APQ0_PHAVU, V7ARA8_PHAVU, V7ARY6_PHAVU, V7AX28_PHAVU, V7AY18_PHAVU, V7B167_PHAVU, V7B2Z5_PHAVU, V7B5X2_PHAVU, V7B6C4_PHAVU, V7B7V7_PHAVU, V7B8K2_PHAVU, V7BBX5_PHAVU, V7BBZ8_PHAVU, V7BGN7_PHAVU, V7BJP2_PHAVU, V7BK72_PHAVU, V7BL05_PHAVU, V7BQN2_PHAVU, V7BU71_PHAVU, V7BVF2_PHAVU, V7BVS5_PHAVU, V7BW65_PHAVU, V7BWX7_PHAVU, V7C1C2_PHAVU, V7C2E6_PHAVU, V7C4V7_PHAVU, V7C621_PHAVU, V7C8C3_PHAVU, V7C938_PHAVU, V7CE44_PHAVU, V7CET9_PHAVU, V7CFI7_PHAVU, V7CI83_PHAVU, V7CJV5_PHAVU, V7CNM3_PHAVU, V7CRG5_PHAVU, V7CRM4_PHAVU, V7CS42_PHAVU, V7CSE1_PHAVU, V7CXM7_PHAVU, V7CZM1_PHAVU, V7D2S1_PHAVU, PHAVU_L008000g -> Mostly uncharacterized, incl. Pectin methyltransferase CGR2/3, and Phloem protein 2
V7AFW7_PHAVU, V7AG90_PHAVU, V7AGL0_PHAVU, V7AI04_PHAVU, V7AJC1_PHAVU, V7AM14_PHAVU, V7AMB4_PHAVU, V7ARA8_PHAVU, V7ARY6_PHAVU, V7B167_PHAVU, V7B2Z5_PHAVU, V7B5X2_PHAVU, V7B7V7_PHAVU, V7B8K2_PHAVU, V7BBX5_PHAVU, V7BBZ8_PHAVU, V7BGN7_PHAVU, V7BK72_PHAVU, V7BL05_PHAVU, V7BQN2_PHAVU, V7BU71_PHAVU, V7BVF2_PHAVU, V7BVS5_PHAVU, V7BWX7_PHAVU, V7C1C2_PHAVU, V7C4V7_PHAVU, V7C621_PHAVU, V7C8C3_PHAVU, V7C938_PHAVU, V7CE44_PHAVU, V7CET9_PHAVU, V7CFI7_PHAVU, V7CI83_PHAVU, V7CJV5_PHAVU, V7CRG5_PHAVU, V7CRM4_PHAVU, V7CS42_PHAVU, V7CSE1_PHAVU, V7CXM7_PHAVU, V7D2S1_PHAVU, PHAVU_L008000g -> Mostly uncharacterized, incl. Pectin methyltransferase CGR2/3, and Adaptor protein Cbl, N-terminal domain superfamily
V7AG90_PHAVU, V7AI04_PHAVU, V7AJC1_PHAVU, V7AMB4_PHAVU, V7ARA8_PHAVU, V7ARY6_PHAVU, V7B167_PHAVU, V7B2Z5_PHAVU, V7B7V7_PHAVU, V7BBX5_PHAVU, V7BBZ8_PHAVU, V7BU71_PHAVU, V7BVF2_PHAVU, V7BVS5_PHAVU, V7C621_PHAVU, V7C8C3_PHAVU, V7C938_PHAVU, V7CFI7_PHAVU, V7CI83_PHAVU, V7CJV5_PHAVU, V7CS42_PHAVU, V7CSE1_PHAVU -> Mixed, incl. Adaptor protein Cbl, N-terminal domain superfamily, and Protein of unknown function DUF677
V7AG90_PHAVU, V7AI04_PHAVU, V7AMB4_PHAVU, V7ARA8_PHAVU, V7B2Z5_PHAVU, V7B7V7_PHAVU, V7BBX5_PHAVU, V7BBZ8_PHAVU, V7BU71_PHAVU, V7C621_PHAVU, V7CS42_PHAVU, V7CSE1_PHAVU -> Mostly uncharacterized, incl. Pectin methyltransferase CGR2/3, and Protein of unknown function DUF1191
V7AG90_PHAVU, V7AI04_PHAVU, V7AMB4_PHAVU, V7ARA8_PHAVU, V7B7V7_PHAVU, V7C621_PHAVU, V7CSE1_PHAVU -> Mixed, incl. Protein of unknown function DUF677, and BURP domain
V7AJC1_PHAVU, V7ARY6_PHAVU, V7B167_PHAVU, V7BVF2_PHAVU, V7BVS5_PHAVU, V7C8C3_PHAVU, V7C938_PHAVU, V7CFI7_PHAVU, V7CI83_PHAVU, V7CJV5_PHAVU -> Mixed, incl. GPI-anchored protein LORELEI-like, and Adaptor protein Cbl, N-terminal domain superfamily
V7AJC1_PHAVU, V7B167_PHAVU, V7BVS5_PHAVU, V7C938_PHAVU, V7CFI7_PHAVU -> Mixed, incl. GPI-anchored protein LORELEI-like, and DESIGUAL/Modifying wall lignin-1/2
V7B5X2_PHAVU, V7B8K2_PHAVU, V7BGN7_PHAVU, V7BK72_PHAVU, V7BL05_PHAVU, V7BQN2_PHAVU, V7C1C2_PHAVU, V7C4V7_PHAVU, V7CE44_PHAVU, V7CET9_PHAVU, V7CRG5_PHAVU, V7CRM4_PHAVU, V7CXM7_PHAVU, V7D2S1_PHAVU, PHAVU_L008000g -> Mixed, incl. Pectin methyltransferase CGR2/3, and PORR family
V7B8K2_PHAVU, V7BGN7_PHAVU, V7CRG5_PHAVU, V7D2S1_PHAVU, PHAVU_L008000g -> Mixed, incl. Regulation of meristem structural organization, and PORR family
V7BK72_PHAVU, V7BL05_PHAVU, V7C1C2_PHAVU, V7C4V7_PHAVU, V7CXM7_PHAVU -> Mixed, incl. Fasciclin-like arabinogalactan protein, and PORR family
V7AP90_PHAVU, V7APQ0_PHAVU, V7AX28_PHAVU, V7B6C4_PHAVU, V7BW65_PHAVU, V7C2E6_PHAVU, V7CNM3_PHAVU -> Mixed, incl. Protein of unknown function DUF1191, and Pectin methyltransferase CGR2/3
V7AF26_PHAVU, V7BQV9_PHAVU, V7CA55_PHAVU, V7CLM6_PHAVU, V7CPS6_PHAVU -> CASP-like protein 5, and Casparian strip membrane protein
V7ACZ1_PHAVU, V7AJN5_PHAVU, V7APY5_PHAVU, V7ARL8_PHAVU, V7B2M0_PHAVU, V7BB97_PHAVU, V7BBY7_PHAVU, V7BE57_PHAVU, V7BIU6_PHAVU, V7C0P1_PHAVU, V7CFA6_PHAVU, PHAVU_L007400g -> Mixed, incl. Munc13 homology 1, and Heavy metal-associated isoprenylated plant protein 1/3/5/6
V7APY5_PHAVU, V7B2M0_PHAVU, V7BB97_PHAVU, V7BBY7_PHAVU, V7BIU6_PHAVU -> Mixed, incl. Protein BREVIS RADIX-like, and Munc13 homology 1
V7ACZ1_PHAVU, V7AJN5_PHAVU, V7C0P1_PHAVU, V7CFA6_PHAVU, PHAVU_L007400g -> Mixed, incl. Heavy metal-associated isoprenylated plant protein 1/3/5/6, and Cadmium ion homeostasis
V7AH88_PHAVU, V7AT56_PHAVU, V7AU15_PHAVU, V7AXR4_PHAVU, V7B2U0_PHAVU, V7B700_PHAVU, V7BA67_PHAVU, V7BAJ1_PHAVU, V7BD99_PHAVU, V7BF28_PHAVU, V7BHE4_PHAVU, V7BK27_PHAVU, V7BNE0_PHAVU, V7BRG6_PHAVU, V7BRT4_PHAVU, V7BT67_PHAVU, V7BV55_PHAVU, V7BXP3_PHAVU, V7BXR1_PHAVU, V7C3M6_PHAVU, V7C4U7_PHAVU, V7C7M1_PHAVU, V7CA38_PHAVU, V7CB84_PHAVU, V7CBS9_PHAVU, V7CC88_PHAVU, V7CF21_PHAVU, V7CGV9_PHAVU, V7CKY3_PHAVU, V7CLN6_PHAVU, V7CQ75_PHAVU, V7CSP0_PHAVU, V7CU21_PHAVU, V7CUG1_PHAVU, V7CZY2_PHAVU -> Mostly uncharacterized, incl. PADRE domain, and Regulation of cellular response to hypoxia
V7AH88_PHAVU, V7AT56_PHAVU, V7AU15_PHAVU, V7AXR4_PHAVU, V7B700_PHAVU, V7BAJ1_PHAVU, V7BD99_PHAVU, V7BF28_PHAVU, V7BHE4_PHAVU, V7BK27_PHAVU, V7BNE0_PHAVU, V7BT67_PHAVU, V7BV55_PHAVU, V7BXP3_PHAVU, V7BXR1_PHAVU, V7C3M6_PHAVU, V7C4U7_PHAVU, V7C7M1_PHAVU, V7CA38_PHAVU, V7CB84_PHAVU, V7CBS9_PHAVU, V7CC88_PHAVU, V7CF21_PHAVU, V7CGV9_PHAVU, V7CKY3_PHAVU, V7CLN6_PHAVU, V7CSP0_PHAVU, V7CU21_PHAVU, V7CUG1_PHAVU, V7CZY2_PHAVU -> Mixed, incl. Regulation of cellular response to hypoxia, and HS-GAG biosynthesis
V7AH88_PHAVU, V7AT56_PHAVU, V7AXR4_PHAVU, V7B700_PHAVU, V7BAJ1_PHAVU, V7BF28_PHAVU, V7BNE0_PHAVU, V7BT67_PHAVU, V7BV55_PHAVU, V7BXP3_PHAVU, V7BXR1_PHAVU, V7C3M6_PHAVU, V7C4U7_PHAVU, V7C7M1_PHAVU, V7CB84_PHAVU, V7CBS9_PHAVU, V7CC88_PHAVU, V7CF21_PHAVU, V7CGV9_PHAVU, V7CKY3_PHAVU, V7CLN6_PHAVU, V7CSP0_PHAVU, V7CU21_PHAVU, V7CUG1_PHAVU, V7CZY2_PHAVU -> Mixed, incl. RNA demethylase ALKBH9B/ALKBH10B-like, and HS-GAG biosynthesis
V7AH88_PHAVU, V7AT56_PHAVU, V7AXR4_PHAVU, V7B700_PHAVU, V7BF28_PHAVU, V7BNE0_PHAVU, V7BXP3_PHAVU, V7BXR1_PHAVU, V7C7M1_PHAVU, V7CB84_PHAVU, V7CBS9_PHAVU, V7CC88_PHAVU, V7CF21_PHAVU, V7CGV9_PHAVU, V7CKY3_PHAVU, V7CLN6_PHAVU -> Mixed, incl. HS-GAG biosynthesis, and AtC3H46-like, RNA recognition motif
V7AT56_PHAVU, V7BF28_PHAVU, V7BXP3_PHAVU, V7CC88_PHAVU, V7CKY3_PHAVU, V7CLN6_PHAVU -> Mixed, incl. Uncharacterised conserved protein UCP031279, and Positive regulation of DNA endoreduplication
V7AH88_PHAVU, V7AXR4_PHAVU, V7B700_PHAVU, V7C7M1_PHAVU, V7CGV9_PHAVU -> Mixed, incl. AtC3H46-like, RNA recognition motif, and Plant protein of unknown function
V7BAJ1_PHAVU, V7BT67_PHAVU, V7C3M6_PHAVU, V7CSP0_PHAVU, V7CZY2_PHAVU -> Mixed, incl. Regulation of cellular response to hypoxia, and Non-specific lipid-transfer protein type 2
V7AU15_PHAVU, V7BD99_PHAVU, V7BHE4_PHAVU, V7BK27_PHAVU, V7CA38_PHAVU -> Mixed, incl. Regulation of cellular response to hypoxia, and Heavy metal-associated isoprenylated plant protein 47
V7B2U0_PHAVU, V7BA67_PHAVU, V7BRG6_PHAVU, V7BRT4_PHAVU, V7CQ75_PHAVU -> Mixed, incl. Heavy metal-associated isoprenylated plant protein 4/7/8/17/18/19, and F-box domain
V7AHM3_PHAVU, V7B5C3_PHAVU, V7B7Q9_PHAVU, V7C7M5_PHAVU, V7CN20_PHAVU -> Mixed, incl. Zinc finger protein JAGGED/STAMENLESS 1-like, and Receptor-like protein kinase FERONIA-like
V7AG16_PHAVU, V7B525_PHAVU, V7B5Q7_PHAVU, V7BGE9_PHAVU, V7BST8_PHAVU -> Mixed, incl. YABBY protein, and Set1C/COMPASS complex
V7ADU1_PHAVU, V7AJF6_PHAVU, V7C7G2_PHAVU, V7CCY5_PHAVU, V7CVL2_PHAVU -> KH domain, and Positive regulation of tetrapyrrole metabolic process
V7AI02_PHAVU, V7AJS7_PHAVU, V7AUF5_PHAVU, V7B404_PHAVU, V7B4E2_PHAVU, V7BCA4_PHAVU, V7BEN9_PHAVU, V7BKA0_PHAVU, V7BSX5_PHAVU, V7BWX2_PHAVU, V7C284_PHAVU, V7C2D9_PHAVU, V7C775_PHAVU, V7CGL6_PHAVU, V7CNR4_PHAVU, V7CQD2_PHAVU, V7CVZ8_PHAVU, V7CYI3_PHAVU, V7CZM0_PHAVU -> Mixed, incl. Protein EMSY-LIKE, plant, and Dirigent protein
V7AI02_PHAVU, V7AUF5_PHAVU, V7B4E2_PHAVU, V7BKA0_PHAVU, V7BWX2_PHAVU, V7C284_PHAVU, V7CGL6_PHAVU -> Mixed, incl. FLC EXPRESSOR/FLX-like, and Zf-FLZ domain
V7AJS7_PHAVU, V7BCA4_PHAVU, V7C2D9_PHAVU, V7CVZ8_PHAVU, V7CZM0_PHAVU -> Protein EMSY-LIKE, plant, and Dirigent protein
